Pathway: Non-homologous end-joining - Massilia endophytica
KEGG pathway meny03450
Organism: Massilia endophytica (Prokaryotes > Bacteria > Betaproteobacteria > Massilia)
Projected from a reference pathway through KEGG orthologs, so not all of it need apply to this organism.
Class: Genetic Information Processing > Replication and repair

## Genes
LSQ66_07280: Ku protein [K10979]
ligD (LSQ66_07275): DNA ligase D [K01971; EC 6.5.1.1]
